A KEGG organism pathway
Organism: Verminephrobacter eiseniae (Prokaryotes > Bacteria > Betaproteobacteria > Verminephrobacter)
Projected from a reference pathway through KEGG orthologs, so not all of it need apply to this organism.

Genes
- Veis_2393: NUDIX hydrolase [K08311; EC 3.6.1.-]
- Veis_4788: RNAse E [K08300; EC 3.1.26.12]
- Veis_2650: enolase [K01689; EC 4.2.1.11]
- Veis_2870: Phosphopyruvate hydratase [K01689; EC 4.2.1.11]
- Veis_2817: 3' exoribonuclease [K00962; EC 2.7.7.8]
- Veis_1339: DEAD/DEAH box helicase domain protein [K11927; EC 5.6.2.7]
- Veis_4757: DEAD/DEAH box helicase domain protein [K11927; EC 5.6.2.7]
- Veis_1425: RNAse R [K12573; EC 3.1.13.1]
- Veis_2363: ATP-dependent DNA helicase RecQ [K03654; EC 5.6.2.4]
- Veis_2604: transcription termination factor Rho [K03628]
- Veis_0979: chaperone protein DnaK [K04043]
- Veis_2567: chaperonin GroEL [K04077; EC 5.6.1.7]
- Veis_4403: chaperonin Cpn60/TCP-1 [K04077; EC 5.6.1.7]
- Veis_0075: RNA-binding protein Hfq [K03666]
- Veis_1296: Polyphosphate kinase [K00937; EC 2.7.4.1]
- Veis_1774: protein of unknown function DUF344 [K22468; EC 2.7.4.34]
- Veis_1769: poly(A) polymerase [K00970; EC 2.7.7.19]

This pathway is RNA degradation - Verminephrobacter eiseniae.
KEGG pathway vei03018
Class: Genetic Information Processing > Folding, sorting and degradation
